# Terpenoid backbone biosynthesis - Cnuibacter physcomitrellae
KEGG pathway cphy00900
Organism: Cnuibacter physcomitrellae (Prokaryotes > Bacteria > Actinomycetota > Cnuibacter)
The steps and any description are KEGG's general ones. This genome's genes are matched to them by orthology.
Class: Metabolism > Metabolism of terpenoids and polyketides

## C5 isoprenoid biosynthesis, non-mevalonate pathway (module M00096, complete in this genome)
(1) D-Glyceraldehyde 3-phosphate + Pyruvate <=> 1-Deoxy-D-xylulose 5-phosphate. Pyruvate + D-Glyceraldehyde 3-phosphate <=> 1-Deoxy-D-xylulose 5-phosphate + CO2 (R05636, EC 2.2.1.7). Catalysed by 1-deoxy-D-xylulose-5-phosphate synthase: B5808_09650.
(2) 1-Deoxy-D-xylulose 5-phosphate => 2-C-Methyl-D-erythritol 4-phosphate. 2-C-Methyl-D-erythritol 4-phosphate + NADP+ <=> 1-Deoxy-D-xylulose 5-phosphate + NADPH + H+ (R05688, EC 1.1.1.267). Catalysed by 1-deoxy-D-xylulose-5-phosphate reductoisomerase: B5808_07640.
(3) 2-C-Methyl-D-erythritol 4-phosphate => 4-(Cytidine 5'-diphospho)-2-C-methyl-D-erythritol. 2-C-Methyl-D-erythritol 4-phosphate + CTP <=> 4-(Cytidine 5'-diphospho)-2-C-methyl-D-erythritol + Diphosphate (R05633, EC 2.7.7.60). Catalysed by 2-C-methyl-D-erythritol 4-phosphate cytidylyltransferase / 2-C-methyl-D-erythritol 2,4-cyclodiphosphate synthase: B5808_05350.
(4) 4-(Cytidine 5'-diphospho)-2-C-methyl-D-erythritol => 2-Phospho-4-(cytidine 5'-diphospho)-2-C-methyl-D-erythritol. 4-(Cytidine 5'-diphospho)-2-C-methyl-D-erythritol + ATP <=> 2-Phospho-4-(cytidine 5'-diphospho)-2-C-methyl-D-erythritol + ADP (R05634, EC 2.7.1.148). Catalysed by 4-diphosphocytidyl-2-C-methyl-D-erythritol kinase: B5808_05960.
(5) 2-Phospho-4-(cytidine 5'-diphospho)-2-C-methyl-D-erythritol => 2-C-Methyl-D-erythritol 2,4-cyclodiphosphate. 2-Phospho-4-(cytidine 5'-diphospho)-2-C-methyl-D-erythritol <=> 2-C-Methyl-D-erythritol 2,4-cyclodiphosphate + CMP (R05637, EC 4.6.1.12). Catalysed by 2-C-methyl-D-erythritol 4-phosphate cytidylyltransferase / 2-C-methyl-D-erythritol 2,4-cyclodiphosphate synthase: B5808_05350.
(6) 2-C-Methyl-D-erythritol 2,4-cyclodiphosphate => 1-Hydroxy-2-methyl-2-butenyl 4-diphosphate. 2-C-Methyl-D-erythritol 2,4-cyclodiphosphate + 2 Reduced ferredoxin <=> 1-Hydroxy-2-methyl-2-butenyl 4-diphosphate + H2O + 2 Oxidized ferredoxin (R08689, EC 1.17.7.1). Catalysed by (E)-4-hydroxy-3-methylbut-2-enyl-diphosphate synthase: B5808_07665. Alternatively: 1-Hydroxy-2-methyl-2-butenyl 4-diphosphate + H2O + Oxidized flavodoxin <=> 2-C-Methyl-D-erythritol 2,4-cyclodiphosphate + Reduced flavodoxin (R10859, EC 1.17.7.3). Catalysed by (E)-4-hydroxy-3-methylbut-2-enyl-diphosphate synthase: B5808_07665.
(7) 1-Hydroxy-2-methyl-2-butenyl 4-diphosphate => Isopentenyl diphosphate. 1-Hydroxy-2-methyl-2-butenyl 4-diphosphate + 2 Reduced ferredoxin + 2 H+ <=> Isopentenyl diphosphate + 2 Oxidized ferredoxin + H2O (R05884, EC 1.17.7.4). Catalysed by 4-hydroxy-3-methylbut-2-en-1-yl diphosphate reductase: B5808_11260.
(8) Isopentenyl diphosphate <=> Dimethylallyl diphosphate (R01123, EC 5.3.3.2). Catalysed by isopentenyl-diphosphate Delta-isomerase: B5808_18555.

## C10-C20 isoprenoid biosynthesis, bacteria (module M00364, complete in this genome)
(1) Dimethylallyl diphosphate + Isopentenyl diphosphate => Geranyl diphosphate. Dimethylallyl diphosphate + Isopentenyl diphosphate <=> Diphosphate + Geranyl diphosphate (R01658, EC 2.5.1.1). Catalysed by geranylgeranyl diphosphate synthase, type I: B5808_07890; geranylgeranyl diphosphate synthase, type II: B5808_18550.
(2) Geranyl diphosphate + Isopentenyl diphosphate => trans,trans-Farnesyl diphosphate. Geranyl diphosphate + Isopentenyl diphosphate <=> Diphosphate + trans,trans-Farnesyl diphosphate (R02003, EC 2.5.1.10). Catalysed by geranylgeranyl diphosphate synthase, type I: B5808_07890; geranylgeranyl diphosphate synthase, type II: B5808_18550.
(3) trans,trans-Farnesyl diphosphate + Isopentenyl diphosphate => Geranylgeranyl diphosphate. trans,trans-Farnesyl diphosphate + Isopentenyl diphosphate <=> Diphosphate + Geranylgeranyl diphosphate (R02061, EC 2.5.1.29). Catalysed by geranylgeranyl diphosphate synthase, type I: B5808_07890; geranylgeranyl diphosphate synthase, type II: B5808_18550.

## Further reactions
* Acetyl-CoA <=> Acetoacetyl-CoA. 2 Acetyl-CoA <=> CoA + Acetoacetyl-CoA (R00238, EC 2.3.1.9). Catalysed by acetyl-CoA C-acetyltransferase: B5808_02845.
* Geranyl diphosphate + Isopentenyl diphosphate => 2-cis,6-trans-Farnesyl diphosphate. Geranyl diphosphate + Isopentenyl diphosphate <=> 2-cis,6-trans-Farnesyl diphosphate + Diphosphate (R08528, EC 2.5.1.68). Catalysed by short-chain Z-isoprenyl diphosphate synthase: B5808_11305.
* 1-Hydroxy-2-methyl-2-butenyl 4-diphosphate => Dimethylallyl diphosphate. Dimethylallyl diphosphate + 2 Oxidized ferredoxin + H2O <=> 1-Hydroxy-2-methyl-2-butenyl 4-diphosphate + 2 Reduced ferredoxin + 2 H+ (R08210, EC 1.17.7.4). Catalysed by 4-hydroxy-3-methylbut-2-en-1-yl diphosphate reductase: B5808_11260.
* trans,trans-Farnesyl diphosphate => di-trans,poly-cis-Undecaprenyl diphosphate. trans,trans-Farnesyl diphosphate + 8 Isopentenyl diphosphate <=> di-trans,poly-cis-Undecaprenyl diphosphate + 8 Diphosphate (R06447, EC 2.5.1.31). Catalysed by undecaprenyl diphosphate synthase: B5808_10090.

## Modules complete in this genome
* C10-C20 isoprenoid biosynthesis, bacteria (M00364)
* C10-C20 isoprenoid biosynthesis, archaea (M00365)
* C5 isoprenoid biosynthesis, non-mevalonate pathway (M00096)
